Organism: Olea europaea
Source: MapMan bin assignment (PLAZA 5.0)

Genes assigned to this bin (5):
Oeu049133.1, Oeu023469.1, Oeu046079.2, Oeu053503.1, Oeu045489.1

MapMan bin: Multi-process regulation > TOR (Target Of Rapamycin) signalling > TOR kinase substrates > S6K-dependent protein translation regulator (MRF)
Identifier: 27.10.2.2
Parent bin: Multi-process regulation > TOR (Target Of Rapamycin) signalling > TOR kinase substrates
